A KEGG organism pathway
Organism: Poseidonibacter parvus (Prokaryotes > Bacteria > Campylobacterota > Poseidonibacter)
Derived from the reference map by orthology, which does not show that the pathway is active here.

[Reaction sequence 1]
Step 1: D-Fructose 6-phosphate => D-Glucosamine 6-phosphate. L-Glutamine + D-Fructose 6-phosphate <=> L-Glutamate + D-Glucosamine 6-phosphate (R00768, EC 2.6.1.16). Catalysed by glutamine---fructose-6-phosphate transaminase (isomerizing): LPB137_03100.
Step 2: D-Glucosamine 6-phosphate <=> alpha-D-Glucosamine 1-phosphate. alpha-D-Glucosamine 1-phosphate <=> D-Glucosamine 6-phosphate (R02060, EC 5.4.2.10). Catalysed by phosphoglucosamine mutase: LPB137_01105.
Step 3: alpha-D-Glucosamine 1-phosphate => N-Acetyl-alpha-D-glucosamine 1-phosphate. Acetyl-CoA + alpha-D-Glucosamine 1-phosphate <=> CoA + N-Acetyl-alpha-D-glucosamine 1-phosphate (R05332, EC 2.3.1.157). Catalysed by bifunctional UDP-N-acetylglucosamine pyrophosphorylase / glucosamine-1-phosphate N-acetyltransferase: LPB137_13255.
Step 4: N-Acetyl-alpha-D-glucosamine 1-phosphate => UDP-N-acetyl-alpha-D-glucosamine. UTP + N-Acetyl-alpha-D-glucosamine 1-phosphate <=> Diphosphate + UDP-N-acetyl-alpha-D-glucosamine (R00416, EC 2.7.7.23). Catalysed by bifunctional UDP-N-acetylglucosamine pyrophosphorylase / glucosamine-1-phosphate N-acetyltransferase: LPB137_13255.
Step 5: UDP-N-acetyl-alpha-D-glucosamine => UDP-N-acetyl-3-(1-carboxyvinyl)-D-glucosamine. Phosphoenolpyruvate + UDP-N-acetyl-alpha-D-glucosamine <=> UDP-N-acetyl-3-(1-carboxyvinyl)-D-glucosamine + Orthophosphate (R00660, EC 2.5.1.7). Catalysed by UDP-N-acetylglucosamine 1-carboxyvinyltransferase: LPB137_10160.
Step 6: UDP-N-acetyl-3-(1-carboxyvinyl)-D-glucosamine => UDP-N-acetylmuramate. UDP-N-acetylmuramate + NAD+ <=> UDP-N-acetyl-3-(1-carboxyvinyl)-D-glucosamine + NADH + H+ (R03191, EC 1.3.1.98). Catalysed by UDP-N-acetylmuramate dehydrogenase: LPB137_13330. Alternatively: UDP-N-acetylmuramate + NADP+ <=> UDP-N-acetyl-3-(1-carboxyvinyl)-D-glucosamine + NADPH + H+ (R03192, EC 1.3.1.98). Catalysed by UDP-N-acetylmuramate dehydrogenase: LPB137_13330.

[Reaction sequence 2 (genes listed for only part of it)]
Step 1: alpha-D-Glucose => alpha-D-Glucose 6-phosphate. Reaction R01786 or R02189. No gene is listed for this step.
Step 2: alpha-D-Glucose 6-phosphate <=> D-Glucose 1-phosphate. D-Glucose 1-phosphate <=> alpha-D-Glucose 6-phosphate (R00959, EC 5.4.2.2). Catalysed by phosphoglucomutase: LPB137_09740; phosphomannomutase / phosphoglucomutase: LPB137_10340, LPB137_00115.
Step 3: D-Glucose 1-phosphate <=> UDP-glucose. UTP + D-Glucose 1-phosphate <=> Diphosphate + UDP-glucose (R00289, EC 2.7.7.9). Catalysed by UTP--glucose-1-phosphate uridylyltransferase: LPB137_09735, LPB137_10345.

[Reaction sequence 3 (genes listed for only part of it)]
Step 1: D-Mannose => D-Mannose 6-phosphate. Reaction R01326. No gene is listed for this step.
Step 2: D-Mannose 6-phosphate <=> D-Mannose 1-phosphate (R01818, EC 5.4.2.8). Catalysed by phosphomannomutase / phosphoglucomutase: LPB137_10340, LPB137_00115.
Step 3: D-Mannose 1-phosphate <=> GDP-mannose. GTP + D-Mannose 1-phosphate <=> Diphosphate + GDP-mannose (R00885, EC 2.7.7.13). Catalysed by mannose-1-phosphate guanylyltransferase: LPB137_09915.

[Further reactions]
* UDP-glucose <=> UDP-alpha-D-galactose (R00291, EC 5.1.3.2). Catalysed by UDP-glucose 4-epimerase: LPB137_10335.
* UDP-N-acetyl-alpha-D-glucosamine <=> UDP-N-acetyl-D-mannosamine (R00420, EC 5.1.3.14). Catalysed by UDP-N-acetylglucosamine 2-epimerase (non-hydrolysing): LPB137_09890.
* Chitobiose => N-Acetyl-D-glucosamine. Chitobiose + H2O <=> 2 N-Acetyl-D-glucosamine (R00022, EC 3.2.1.52). Catalysed by beta-N-acetylhexosaminidase: LPB137_04795.
* alpha-D-Glucose 6-phosphate <=> beta-D-Fructose 6-phosphate (R02740, EC 5.3.1.9). Catalysed by glucose-6-phosphate isomerase: LPB137_07245, LPB137_10350.
* alpha-D-Glucose 6-phosphate <=> D-Fructose 6-phosphate (R13199, EC 5.3.1.9). Catalysed by glucose-6-phosphate isomerase: LPB137_07245, LPB137_10350.
* GDP-L-fucose <=> GDP-4-dehydro-6-deoxy-D-mannose. GDP-L-fucose + NADP+ <=> GDP-4-dehydro-6-deoxy-D-mannose + NADPH + H+ (R05692, EC 1.1.1.271). Catalysed by GDP-L-fucose synthase: LPB137_09905.
* D-Fructose => D-Fructose 6-phosphate. ATP + D-Fructose <=> ADP + D-Fructose 6-phosphate (R00760, EC 2.7.1.4). Catalysed by fructokinase: LPB137_07220.

[Other genes on the map]
* LPB137_09865: dTDP-6-deoxy-3,4-keto-hexulose isomerase [K13018; EC 2.3.1.201]
* LPB137_09920: Vi polysaccharide biosynthesis protein VipA/TviB [K02474; EC 1.1.1.136, 1.1.1.-]
* LPB137_09910: GDP-mannose 4,6-dehydratase [K01711; EC 4.2.1.47]

The pathway described above: Amino sugar and nucleotide sugar metabolism - Poseidonibacter parvus
KEGG pathway alp00520
Class: Metabolism > Glycan biosynthesis and metabolism

[Modules complete in this genome]
* UDP-GlcNAc biosynthesis, prokaryotes, Fru-6P => UDP-GlcNAc (M00909)
* UDP-MurNAc biosynthesis, Fru-6P => UDP-MurNAc (M00995)
